# Glycosylphosphatidylinositol (GPI)-anchor biosynthesis - Arvicanthis niloticus (African grass rat)
KEGG pathway anu00563
Organism: Arvicanthis niloticus (African grass rat) (Eukaryotes > Animals > Mammals > Rodents)
Derived from the reference map by orthology, which does not show that the pathway is active here.
Class: Metabolism > Glycan biosynthesis and metabolism

GPI-anchor remodeling (module M00983, complete in this genome)
1) C22970 => C22971. C22970 + H2O <=> C22971 + Hexadecanoic acid (R13398, EC 3.-.-.-). Catalysed by GPI inositol-deacylase: Pgap1 (117705364).
2) C22971 => C22963. C22971 + H2O <=> C22963 + Ethanolamine phosphate (R13399, EC 3.1.-.-). Catalysed by ethanolamine phosphate phosphodiesterase: Mppe1 (117720111).
3) C22963 => C22964. C22963 + H2O <=> C22964 + Unsaturated fatty acid (R13394, EC 3.1.1.-). Catalysed by post-GPI attachment to proteins factor 3: Pgap3 (117709921).
4) C22964 => C22965. C22964 + Stearoyl-CoA <=> C22965 + CoA (R13396, EC 2.3.1.-). Catalysed by post-GPI attachment to proteins factor 2: Pgap2 (117709278).

GPI-anchor biosynthesis, core oligosaccharide (module M00065, partly present)
1) 1-Phosphatidyl-D-myo-inositol => (GlcNAc)1 (Ino-P)1. UDP-N-acetyl-D-glucosamine + 1-Phosphatidyl-D-myo-inositol <=> UDP + G00143 (R05916, EC 2.4.1.198). Catalysed by phosphatidylinositol N-acetylglucosaminyltransferase subunit A: Piga (117694781); phosphatidylinositol N-acetylglucosaminyltransferase subunit H: Pigh (143437060); phosphatidylinositol N-acetylglucosaminyltransferase subunit C: Pigc (117716186); phosphatidylinositol N-acetylglucosaminyltransferase subunit Q: Pigq (117711159); phosphatidylinositol N-acetylglucosaminyltransferase subunit P: Pigp (117717766); dolichol phosphate-mannose biosynthesis regulatory protein: Dpm2 (117702585); phosphatidylinositol N-acetylglucosaminyltransferase subunit Y: Pigy (117713457).
2) (GlcNAc)1 (Ino-P)1 => (GlcN)1 (Ino-P)1. G00143 + H2O <=> G00144 + Acetate (R05917, EC 3.5.1.89). Catalysed by N-acetylglucosaminylphosphatidylinositol deacetylase: Pigl (117712012).
3) (GlcN)1 (Ino-P)1 => (GlcN)1 (Ino(acyl)-P)1. Reaction R05918. No gene is listed for this step.
4) (GlcN)1 (Ino(acyl)-P)1 => (GlcN)1 (Ino(acyl)-P)1 (Man)1. Dolichyl phosphate D-mannose + G00145 <=> Dolichyl phosphate + G00146 (R05919, EC 2.4.1.-). Catalysed by GPI mannosyltransferase 1 subunit M: Pigm (117722075); GPI mannosyltransferase 1 subunit X: Pigx (117717833).
5) (GlcN)1 (Ino(acyl)-P)1 (Man)1 <=> (GlcN)1 (Ino(acyl)-P)1 (Man)2. G00146 + Dolichyl phosphate D-mannose <=> G13128 + Dolichyl phosphate (R12350, EC 2.4.1.-). Catalysed by GPI mannosyltransferase 2: Pigv (117708937).
6) (GlcN)1 (Ino(acyl)-P)1 (Man)2 <=> (GlcN)1 (Ino(acyl)-P)1 (Man)2 (EtN)1 (P)1. G13128 + Phosphatidylethanolamine <=> G00148 + 1,2-Diacyl-sn-glycerol (R12351, EC 2.7.-.-). Catalysed by GPI ethanolamine phosphate transferase 1: Pign (117716250).
7) (GlcN)1 (Ino(acyl)-P)1 (Man)2 (EtN)1 (P)1 => (GlcN)1 (Ino(acyl)-P)1 (Man)3 (EtN)1 (P)1. Dolichyl phosphate D-mannose + G00148 <=> Dolichyl phosphate + G00149 (R05922, EC 2.4.1.-). Catalysed by GPI mannosyltransferase 3: Pigb (143439757).
8) (GlcN)1 (Ino(acyl)-P)1 (Man)3 (EtN)1 (P)1 => (GlcN)1 (Ino(acyl)-P)1 (Man)3 (EtN)2 (P)2. Phosphatidylethanolamine + G00149 <=> 1,2-Diacyl-sn-glycerol + G13044 (R08107, EC 2.7.-.-). Catalysed by GPI ethanolamine phosphate transferase 2/3 subunit F: Pigf (117717279); GPI ethanolamine phosphate transferase 3 subunit O: Pigo (117709354).
9) (GlcN)1 (Ino(acyl)-P)1 (Man)3 (EtN)2 (P)2 => (GlcN)1 (Ino(acyl)-P)1 (Man)3 (EtN)3 (P)3. Phosphatidylethanolamine + G13044 <=> 1,2-Diacyl-sn-glycerol + G13152 (R12702, EC 2.7.-.-). Catalysed by GPI ethanolamine phosphate transferase 2/3 subunit F: Pigf; ethanolamine phosphate transferase 2 subunit G: Pigg (117712655).

Further reactions
(GlcN)1 (Ino-P)1 => 6-(alpha-D-glucosaminyl)-1D-myo-inositol. G00144 + H2O <=> 6-(alpha-D-glucosaminyl)-1D-myo-inositol + Phosphatidate (R06623, EC 3.1.4.50). Catalysed by glycosylphosphatidylinositol phospholipase D: Gpld1 (117713545).
Dolichyl phosphate D-mannose + (GlcN)1 (Ino(acyl)-P)1 (Man)3 (EtN)1 (P)1 => (GlcN)1 (Ino(acyl)-P)1 (Man)4 (EtN)1 (P)1. Dolichyl phosphate D-mannose + G00149 <=> Dolichyl phosphate + G00140 (R07129, EC 2.4.1.-). Catalysed by GPI mannosyltransferase 4: Pigz (143444043).
(GlcN)1 (Ino(acyl)-P)1 (Man)4 (EtN)1 (P)1 + Phosphatidylethanolamine => (GlcN)1 (Ino(acyl)-P)1 (Man)4 (EtN)2 (P)2. Phosphatidylethanolamine + G00140 <=> 1,2-Diacyl-sn-glycerol + G00141 (R05923, EC 2.7.-.-). Catalysed by GPI ethanolamine phosphate transferase 2/3 subunit F: Pigf; GPI ethanolamine phosphate transferase 3 subunit O: Pigo.
(GlcN)1 (Ino(acyl)-P)1 (Man)4 (EtN)2 (P)2 + Phosphatidylethanolamine => (GlcN)1 (Ino(acyl)-P)1 (Man)4 (EtN)3 (P)3. Phosphatidylethanolamine + G00141 <=> 1,2-Diacyl-sn-glycerol + G00151 (R05924, EC 2.7.-.-). Catalysed by GPI ethanolamine phosphate transferase 2/3 subunit F: Pigf; ethanolamine phosphate transferase 2 subunit G: Pigg.
C22972 => Hexadecanoic acid + C22966. C22972 + H2O <=> C22966 + Hexadecanoic acid (R12687, EC 3.-.-.-). Catalysed by GPI inositol-deacylase: Pgap1.
C22966 => C22967. C22966 + H2O <=> C22967 + Unsaturated fatty acid (R13395, EC 3.1.1.-). Catalysed by post-GPI attachment to proteins factor 3: Pgap3.
(GlcN)1 (Man)3 (EtN)2 (P)2 (protein)1 (Ino-P)1 => (GalNAc)1 (GlcN)1 (Man)3 (EtN)2 (P)2 (protein)1 (Ino-P)1. UDP-N-acetyl-D-galactosamine + G13046 <=> UDP + G13350 (R13390). Catalysed by post-GPI attachment to proteins factor 4: Pgap4 (117708148).
(GalNAc)1 (GlcN)1 (Man)3 (EtN)2 (P)2 (protein)1 (Ino-P)1 => (Gal)1 (GalNAc)1 (GlcN)1 (Man)3 (EtN)2 (P)2 (protein)1 (Ino-P)1. UDP-D-galactose + G13350 <=> UDP + G13351 (R13391, EC 2.4.1.62). Catalysed by ganglioside galactosyltransferase: B3galt4 (117724486).

Other genes on the map
117701600: GPI-anchor transamidase subunit GAA1 [K05289]
Gpaa1 (117719336): GPI-anchor transamidase subunit GAA1 [K05289]
Pigk (117707909): GPI-anchor transamidase subunit K [K05290]
Pigs (117710794): GPI-anchor transamidase subunit S [K05291]
Pigt (117703599): GPI-anchor transamidase subunit T [K05292]
Pigu (117704329): GPI-anchor transamidase subunit U [K05293]

Modules complete in this genome
GPI-anchor remodeling (M00983)
